# Pinene, camphor and geraniol degradation - Paenalcaligenes hominis
KEGG pathway phn00907
Organism: Paenalcaligenes hominis (Prokaryotes > Bacteria > Betaproteobacteria > Paenalcaligenes)
Derived from the reference map by orthology, which does not show that the pathway is active here.
Class: Metabolism > Metabolism of terpenoids and polyketides

Reactions:
- 3-Hydroxy-3-(4-methylpent-3-en-1-yl)glutaryl-CoA => 7-Methyl-3-oxo-6-octenoyl-CoA. 3-Hydroxy-3-(4-methylpent-3-en-1-yl)glutaryl-CoA <=> 7-Methyl-3-oxo-6-octenoyl-CoA + Acetate (R08090, EC 4.1.3.4). Catalysed by hydroxymethylglutaryl-CoA lyase: PAEH1_05665, PAEH1_07500.
- (2E)-5-Methylhexa-2,4-dienoyl-CoA => 3-Hydroxy-5-methylhex-4-enoyl-CoA. (2E)-5-Methylhexa-2,4-dienoyl-CoA + H2O <=> 3-Hydroxy-5-methylhex-4-enoyl-CoA (R08093, EC 4.2.1.17). Catalysed by enoyl-CoA hydratase: PAEH1_10245.
- cis-2-Methyl-5-isopropylhexa-2,5-dienoyl-CoA => 3-Hydroxy-2,6-dimethyl-5-methylene-heptanoyl-CoA. cis-2-Methyl-5-isopropylhexa-2,5-dienoyl-CoA + H2O <=> 3-Hydroxy-2,6-dimethyl-5-methylene-heptanoyl-CoA (R06411, EC 4.2.1.17). Catalysed by enoyl-CoA hydratase: PAEH1_10245.
- trans-2-Methyl-5-isopropylhexa-2,5-dienoyl-CoA => 3-Hydroxy-2,6-dimethyl-5-methylene-heptanoyl-CoA. trans-2-Methyl-5-isopropylhexa-2,5-dienoyl-CoA + H2O <=> 3-Hydroxy-2,6-dimethyl-5-methylene-heptanoyl-CoA (R06412, EC 4.2.1.17). Catalysed by enoyl-CoA hydratase: PAEH1_10245.
